Pentose phosphate pathway in Thalassovita taeanensis

Class: Carbohydrate degradation. Proteins placed by automatic annotation (unreviewed entries).

Sub-pathway: D-ribose 5-phosphate from D-ribulose 5-phosphate (non-oxidative stage)
Step 1 of 1: ribose-5-phosphate isomerase (EC 5.3.1.6). Genes: rpiA (SAMN04488092_105141, A0A1H9ERB7)
  aldehydo-D-ribose 5-phosphate = D-ribulose 5-phosphate [RHEA:14657]

Sub-pathway: D-glyceraldehyde 3-phosphate and beta-D-fructose 6-phosphate from D-ribose 5-phosphate and D-xylulose 5-phosphate (non-oxidative stage)
Step 2 of 3: transaldolase (EC 2.2.1.2). Genes: tal (SAMN04488092_102108, A0A1H9AE24)
  D-sedoheptulose 7-phosphate + D-glyceraldehyde 3-phosphate = D-erythrose 4-phosphate + beta-D-fructose 6-phosphate [RHEA:17053]

Sub-pathway: D-ribulose 5-phosphate from D-glucose 6-phosphate (oxidative stage)
Step 1 of 3: glucose-6-phosphate dehydrogenase (NADP(+)) (EC 1.1.1.49); glucose-6-phosphate dehydrogenase [NAD(P)(+)] (EC 1.1.1.363). Genes: zwf (SAMN04488092_101195, A0A1H8YXK6)
  D-glucose 6-phosphate + NADP(+) = 6-phospho-D-glucono-1,5-lactone + NADPH + H(+) [RHEA:15841]
Step 2 of 3: 6-phosphogluconolactonase (EC 3.1.1.31). Genes: pgl (SAMN04488092_101196, A0A1H8YXM5)
  6-phospho-D-glucono-1,5-lactone + H2O = 6-phospho-D-gluconate + H(+) [RHEA:12556]
